# RNA biosynthesis > DNA-dependent RNA polymerase complexes > RNA polymerase V complex > subunit NRPE3

Organism: Physcomitrium patens
Source: MapMan bin assignment (MapMan store resource 542)

Genes assigned to this bin (2):
- pp3c14_9440v3.1
- pp3c5_19460v3.1

Identifier: 15.1.5.3
Parent bin: RNA biosynthesis > DNA-dependent RNA polymerase complexes > RNA polymerase V complex
